A KEGG organism pathway
Organism: Acinetobacter proteolyticus (Prokaryotes > Bacteria > other Gammaproteobacteria > Acinetobacter)
Projected from a reference pathway through KEGG orthologs, so not all of it need apply to this organism.
Only part of this genome's gene assignments is listed here.

Reactions
  3-Oxo-OPC8-CoA => OPC6-CoA. OPC6-CoA + Acetyl-CoA <=> CoA + 3-Oxo-OPC8-CoA (R07891, EC 2.3.1.16). Catalysed by acetyl-CoA acyltransferase: fadA (PY247_03520).
  3-Oxo-OPC6-CoA => OPC4-CoA. OPC4-CoA + Acetyl-CoA <=> CoA + 3-Oxo-OPC6-CoA (R07895, EC 2.3.1.16). Catalysed by acetyl-CoA acyltransferase: fadA.
  3-Oxo-OPC4-CoA => (+)-7-Isojasmonic acid CoA. (+)-7-Isojasmonic acid CoA + Acetyl-CoA <=> CoA + 3-Oxo-OPC4-CoA (R07899, EC 2.3.1.16). Catalysed by acetyl-CoA acyltransferase: fadA.
  Phosphatidylcholine => (9Z,12Z,15Z)-Octadecatrienoic acid. Phosphatidylcholine + H2O <=> 1-Acyl-sn-glycero-3-phosphocholine + (9Z,12Z,15Z)-Octadecatrienoic acid (R07859, EC 3.1.1.4). Catalysed by phospholipase A1/A2: PY247_15755.
  Phosphatidylcholine => (9Z,12Z,15Z)-Octadecatrienoic acid. Phosphatidylcholine + H2O <=> 2-Acyl-sn-glycero-3-phosphocholine + (9Z,12Z,15Z)-Octadecatrienoic acid (R07860, EC 3.1.1.32). Catalysed by phospholipase A1/A2: PY247_15755.

Name of this pathway: alpha-Linolenic acid metabolism - Acinetobacter proteolyticus
KEGG pathway aprl00592
Class: Metabolism > Lipid metabolism
